Organism: Vulcanisaeta moutnovskia 768-28. Proteins placed by automatic annotation (unreviewed entries).

Other members. Genes: VMUT_1530 (F0QTM1)

Pathway: L-methionine biosynthesis via de novo pathway (amino-acid biosynthesis) in Vulcanisaeta moutnovskia 768-28.
